Organism: Amycolatopsis keratiniphila. Proteins placed by automatic annotation (unreviewed entries).

Sub-pathway: CoA from (R)-pantothenate
Step 1 of 5: pantothenate kinase (EC 2.7.1.33). Genes: coaA (AORI_0176, R4SIU6), coaX (AORI_7505, R4THA7)
  (R)-pantothenate + ATP = (R)-4'-phosphopantothenate + ADP + H(+) [RHEA:16373]
Step 3 of 5: phosphopantothenoylcysteine decarboxylase (EC 4.1.1.36); phosphopantothenate--cysteine ligase (CTP) (EC 6.3.2.5). Genes: coaB (AORI_2750, R4T2V7)
  N-[(R)-4-phosphopantothenoyl]-L-cysteine + H(+) = (R)-4'-phosphopantetheine + CO2 [RHEA:16793]
  (R)-4'-phosphopantothenate + L-cysteine + CTP = N-[(R)-4-phosphopantothenoyl]-L-cysteine + CMP + diphosphate + H(+) [RHEA:19397]
Step 4 of 5: pantetheine-phosphate adenylyltransferase (EC 2.7.7.3). Genes: coaD (AORI_6088, R4T8K1)
  (R)-4'-phosphopantetheine + ATP + H(+) = 3'-dephospho-CoA + diphosphate [RHEA:19801]
Step 5 of 5: dephospho-CoA kinase (EC 2.7.1.24). Genes: coaE (AORI_5149, R4TB77)
  3'-dephospho-CoA + ATP = ADP + CoA + H(+) [RHEA:18245]

Pathway: coenzyme A biosynthesis (cofactor biosynthesis) in Amycolatopsis keratiniphila.
